Glutathione biosynthesis

Organism: Eragrostis tef
Source: Plant Reactome R-ETE-1119483

Inferred computationally, by protein orthology, from the curated rice pathway; names of forms and residue numbers follow that pathway's proteins.

Parent pathway: Cofactor biosyntheses

Steps in order:

1. Glutamate--cysteine ligase
Equation: L-Cys + L-Glu + ATP → gGluCys + Pi + ADP
Location: cytosol
Enzyme or catalyst: Homologues of glutamate--cysteine ligase (LOC_OS05G03820.1), glutamate-cysteine ligase activity (EC 6.3.2.2)
Where:
  L-Cys = L-cysteine zwitterion
  L-Glu = L-glutamate(1-)
  gGluCys = L-gamma-glutamyl-L-cysteinate(1-)
  Homologues of glutamate--cysteine ligase (LOC_OS05G03820.1) = any of Et_9B_064610, Et_9A_062023
Follows, from another pathway: 5-oxoprolinase (ATP-hydrolysing) (in Gamma-glutamyl cycle)
Followed by: step 2

2. glutathione synthetase
Equation: gGluCys + ATP + Gly → GSH + Pi + ADP
Location: cytosol
Enzyme or catalyst: Glutathione synthase., glutathione synthase activity (EC 6.3.2.3)
Where:
  Gly = glycine zwitterion
  GSH = glutathionate(1-)
  Glutathione synthase. = any of Homologues of glutathione synthetase (LOC_OS12G34380.1), Homologues of glutathione synthetase (LOC_OS11G42350.1), Homologues of glutathione synthetase (LOC_OS12G16200.1)
  Homologues of glutathione synthetase (LOC_OS12G34380.1) = any of Et_10A_001754, Et_10B_003825
  Homologues of glutathione synthetase (LOC_OS11G42350.1) = any of Et_6B_049065, Et_6A_047044
  Homologues of glutathione synthetase (LOC_OS12G16200.1) = any of Et_10B_002863, Et_10A_000726

Participating genes (8): Et_10A_000726, Et_10A_001754, Et_10B_002863, Et_10B_003825, Et_6A_047044, Et_6B_049065, Et_9A_062023, Et_9B_064610